One subsystem of AGORA2 Prevotella copri CB7 DSM 18205, a genome-scale metabolic model of Prevotella copri CB7 DSM 18205, version 2.01: 18 reactions and 28 genes.
Reactions are grouped by the subsystem they have in other AGORA2 strains.

1. aconitase (half-reaction A, Citrate hydro-lyase), EC 4.2.1.3
   Citrate ⇌ cis-Aconitate + Water  (cytoplasm)
   Genes: 537011.5.peg.1340 or 537011.5.peg.3681

2. aconitase (half-reaction B, Isocitrate hydro-lyase), EC 4.2.1.3
   cis-Aconitate + Water ⇌ Isocitrate  (cytoplasm)
   Genes: 537011.5.peg.1340 or 537011.5.peg.3681

3. isocitrate dehydrogenase NAD, EC 1.1.1.41
   Isocitrate + Nicotinamide adenine dinucleotide ⇌ 2-Oxoglutarate + Carbon dioxide + Nicotinamide adenine dinucleotide - reduced  (cytoplasm)

4. 2-oxoglutarate synthase (rev), EC 1.2.7.3
   Carbon dioxide + Reduced ferredoxin + Succinyl-CoA ⇌ 2-Oxoglutarate + Coenzyme A + Oxidized ferredoxin + proton  (cytoplasm)
   Genes: (537011.5.peg.4466 and 537011.5.peg.4467 and 537011.5.peg.4468 and 537011.5.peg.4469) or (537011.5.peg.685 and 537011.5.peg.686 and 537011.5.peg.687 and 537011.5.peg.688)

5. Isocitrate Dehydrogenase (NADP), EC 1.1.1.42
   Isocitrate + Nicotinamide adenine dinucleotide phosphate → 2-Oxoglutarate + Carbon dioxide + Nicotinamide adenine dinucleotide phosphate - reduced  (cytoplasm)
   Genes: 537011.5.peg.1876 or 537011.5.peg.4629

6. Oxaloacetate synthase, reversible, EC 2.3.3.1, 2.3.3.3, 4.1.3.7
   Citrate + Coenzyme A + proton ⇌ Acetyl-CoA + Water + Oxaloacetate  (cytoplasm)
   Genes: 537011.5.peg.1341 or 537011.5.peg.3682

7. Malate Dehydrogenase, EC 1.1.1.299, 1.1.1.37
   L-malate + Nicotinamide adenine dinucleotide ⇌ proton + Nicotinamide adenine dinucleotide - reduced + Oxaloacetate  (cytoplasm)
   Genes: 537011.5.peg.1770 or 537011.5.peg.4920

8. phosphoenolpyruvate carboxykinase, EC 4.1.1.49
   ATP + Oxaloacetate ⇌ ADP + Carbon dioxide + Phosphoenolpyruvate  (cytoplasm)
   Genes: 537011.5.peg.1949 or 537011.5.peg.4288

9. pyruvate carboxylase, EC 6.4.1.1
   ATP + Bicarbonate + Pyruvate → ADP + proton + Oxaloacetate + hydrogenphosphate  (cytoplasm)
   Genes: 537011.5.peg.3592 or 537011.5.peg.92

10. succinate dehyrdogenase, EC 1.3.99.1
   Flavin adenine dinucleotide reduced + Ubiquinone-8 ⇌ Flavin adenine dinucleotide oxidized + Ubiquinol-8  (cytoplasm)
   Genes: (537011.5.peg.4979 and 537011.5.peg.4980) or (537011.5.peg.904 and 537011.5.peg.905)

11. fumarate reductase, EC 1.3.99.1
   Fumarate + Menaquinol 8 → Menaquinone 8 + Succinate  (cytoplasm)
   Genes: (537011.5.peg.4979 and 537011.5.peg.4980) or (537011.5.peg.904 and 537011.5.peg.905)

12. succinate dehydrogenase (irreversible) (menaquinone8)
   Menaquinone 8 + Succinate → Fumarate + Menaquinol 8  (cytoplasm)
   Genes: (537011.5.peg.4978 and 537011.5.peg.4979 and 537011.5.peg.4980) or (537011.5.peg.903 and 537011.5.peg.904 and 537011.5.peg.905)

13. fumarate reductase, EC 1.3.99.1
   2-Demethylmenaquinol 8 + Fumarate → 2-Demethylmenaquinone 8 + Succinate  (cytoplasm)
   Genes: (537011.5.peg.4979 and 537011.5.peg.4980) or (537011.5.peg.904 and 537011.5.peg.905)

14. succinate dehydrogenase (irreversible), EC 1.3.5.2
   Ubiquinone-8 + Succinate → Fumarate + Ubiquinol-8  (cytoplasm)
   Genes: (537011.5.peg.4979 and 537011.5.peg.4980) or (537011.5.peg.904 and 537011.5.peg.905)

15. fumarate reductase, EC 1.3.99.1
   Fumarate + Ubiquinol-8 → Ubiquinone-8 + Succinate  (cytoplasm)

16. succinyl-CoA synthetase (ADP-forming), EC 6.2.1.5
   ATP + Coenzyme A + Succinate ⇌ ADP + hydrogenphosphate + Succinyl-CoA  (cytoplasm)

17. SUCD1i
   Flavin adenine dinucleotide oxidized + Succinate → Flavin adenine dinucleotide reduced + Fumarate  (cytoplasm)

18. Fumarase, EC 4.2.1.2
   Fumarate + Water ⇌ L-malate  (cytoplasm)
   Genes: 537011.5.peg.4102 or 537011.5.peg.576

Subsystem: Citric acid cycle